# Nicotinate and nicotinamide metabolism - Lactiplantibacillus plantarum JDM1
KEGG pathway lpj00760
Organism: Lactiplantibacillus plantarum JDM1 (Prokaryotes > Bacteria > Bacilli > Lactiplantibacillus)
Derived from the reference map by orthology, which does not show that the pathway is active here.
Class: Metabolism > Metabolism of cofactors and vitamins

[Reactions]
* Nicotinate D-ribonucleotide <=> Deamino-NAD+. ATP + Nicotinate D-ribonucleotide <=> Diphosphate + Deamino-NAD+ (R03005, EC 2.7.7.18). Catalysed by nicotinate-nucleotide adenylyltransferase: nadD (JDM1_1283).
* Deamino-NAD+ => NAD+. ATP + Deamino-NAD+ + Ammonia <=> AMP + Diphosphate + NAD+ (R00189, EC 6.3.1.5). Catalysed by NAD+ synthase: nadE (JDM1_0463).
* Succinate semialdehyde => Succinate. Succinate semialdehyde + NAD+ + H2O <=> Succinate + NADH + H+ (R00713, EC 1.2.1.16). Catalysed by succinate-semialdehyde dehydrogenase / glutarate-semialdehyde dehydrogenase: gabD (JDM1_2465).
* Succinate semialdehyde => Succinate. Succinate semialdehyde + NADP+ + H2O <=> Succinate + NADPH + H+ (R00714, EC 1.2.1.16, 1.2.1.79). Catalysed by succinate-semialdehyde dehydrogenase / glutarate-semialdehyde dehydrogenase: gabD.
* Nicotinate D-ribonucleotide <=> Nicotinate. Nicotinate D-ribonucleotide + Diphosphate + ADP + Orthophosphate <=> Nicotinate + 5-Phospho-alpha-D-ribose 1-diphosphate + ATP + H2O + H+ (R01724, EC 6.3.4.21). Catalysed by nicotinate phosphoribosyltransferase: nadC1 (JDM1_0462), natC2 (JDM1_2224).
* Deamino-NAD+ => Nicotinate D-ribonucleotide. Deamino-NAD+ + H2O <=> AMP + Nicotinate D-ribonucleotide (R03004, EC 3.6.1.22). Catalysed by NAD+ diphosphatase: JDM1_2498.
* NAD+ => Nicotinamide D-ribonucleotide. NAD+ + H2O <=> AMP + Nicotinamide D-ribonucleotide (R00103, EC 3.6.1.22). Catalysed by NAD+ diphosphatase: JDM1_2498.
* Nicotinamide D-ribonucleotide <=> NAD+. ATP + Nicotinamide D-ribonucleotide <=> Diphosphate + NAD+ (R00137, EC 2.7.7.18). Catalysed by nicotinate-nucleotide adenylyltransferase: nadD.
* NAD+ => NADP+. ATP + NAD+ <=> ADP + NADP+ (R00104, EC 2.7.1.23). Catalysed by NAD+ kinase: ppnK (JDM1_1859).
* NAD+ => Nicotinamide. NAD+ + Histone N6-acetyl-L-lysine + H2O <=> Nicotinamide + Histone-L-lysine + O-Acetyl-ADP-ribose + H+ (R10633, EC 2.3.1.286). Catalysed by NAD-dependent protein deacetylase/lipoamidase: JDM1_0377.
* NAD+ => Nicotinamide. NAD+ + Protein N6-acetyl-L-lysine + H2O <=> Nicotinamide + Protein lysine + O-Acetyl-ADP-ribose + H+ (R10634, EC 2.3.1.286). Catalysed by NAD-dependent protein deacetylase/lipoamidase: JDM1_0377.
